Myo-inositol degradation into acetyl-CoA in Salicibibacter kimchii

Class: Polyol metabolism. Proteins placed by automatic annotation (unreviewed entries).

Sub-pathway: acetyl-CoA from myo-inositol
Step 7 of 7: methylmalonate-semialdehyde dehydrogenase (CoA acylating) (EC 1.2.1.27). Genes: mmsA (DT065_15385, A0A345C215)
  2-methyl-3-oxopropanoate + NAD(+) + CoA + H2O = propanoyl-CoA + hydrogencarbonate + NADH + H(+) [RHEA:20804]
  3-oxopropanoate + NAD(+) + CoA + H2O = hydrogencarbonate + acetyl-CoA + NADH + H(+) [RHEA:76615]
